L-alanine degradation via dehydrogenase pathway in Seinonella peptonophila

Class: Amino-acid degradation. Proteins placed by automatic annotation (unreviewed entries).

Sub-pathway: NH(3) and pyruvate from L-alanine
Step 1 of 1: alanine dehydrogenase (EC 1.4.1.1). Genes: SAMN05444392_10983 (A0A1M4ZJK7)
  L-alanine + NAD(+) + H2O = pyruvate + NH4(+) + NADH + H(+) [RHEA:18405]
